L-valine biosynthesis in Vibrio sinaloensis DSM 21326

Class: Amino-acid biosynthesis. Proteins placed by automatic annotation (unreviewed entries).

Sub-pathway: L-valine from pyruvate
Step 1 of 4: acetolactate synthase (EC 2.2.1.6). Genes: VISI1226_03044 (E8M256), ilvH (VISI1226_03049, E8M257), VISI1226_17130 (E8M4T1)
  2 pyruvate + H(+) = (2S)-2-acetolactate + CO2 [RHEA:25249]
Step 2 of 4: ketol-acid reductoisomerase (NADP(+)) (EC 1.1.1.86); ketol-acid reductoisomerase [NAD(P)(+)] (EC 1.1.1.383). Genes: ilvC (VISI1226_18591, E8MCE2)
  (2R)-2,3-dihydroxy-3-methylbutanoate + NADP(+) = (2S)-2-acetolactate + NADPH + H(+) [RHEA:22068]
  (2R,3R)-2,3-dihydroxy-3-methylpentanoate + NADP(+) = (S)-2-ethyl-2-hydroxy-3-oxobutanoate + NADPH + H(+) [RHEA:13493]
Step 3 of 4: dihydroxy-acid dehydratase (EC 4.2.1.9). Genes: ilvD (VISI1226_17115, E8M4S8)
  (2R,3R)-2,3-dihydroxy-3-methylpentanoate = (S)-3-methyl-2-oxopentanoate + H2O [RHEA:27694]
  (2R)-2,3-dihydroxy-3-methylbutanoate = 3-methyl-2-oxobutanoate + H2O [RHEA:24809]
Step 4 of 4: branched-chain-amino-acid transaminase (EC 2.6.1.42). Genes: ilvE (VISI1226_17120, E8M4S9)
  L-isoleucine + 2-oxoglutarate = (S)-3-methyl-2-oxopentanoate + L-glutamate [RHEA:24801]
  L-leucine + 2-oxoglutarate = 4-methyl-2-oxopentanoate + L-glutamate [RHEA:18321]
  L-valine + 2-oxoglutarate = 3-methyl-2-oxobutanoate + L-glutamate [RHEA:24813]
